A KEGG organism pathway
Organism: Thiothrix subterranea (Prokaryotes > Bacteria > other Gammaproteobacteria > Thiothrix)
Derived from the reference map by orthology, which does not show that the pathway is active here.

## Reaction sequence 1
(1) D-Glucose 1-phosphate => dTDP-glucose. dTTP + D-Glucose 1-phosphate <=> Diphosphate + dTDP-glucose (R02328, EC 2.7.7.24). Catalysed by glucose-1-phosphate thymidylyltransferase: rfbA (HMY34_14840), rfbA (HMY34_01565).
(2) dTDP-glucose => dTDP-4-oxo-6-deoxy-D-glucose. dTDP-glucose <=> dTDP-4-oxo-6-deoxy-D-glucose + H2O (R06513, EC 4.2.1.46). Catalysed by dTDP-glucose 4,6-dehydratase: rfbB (HMY34_14835), rfbB (HMY34_01580).
(3) dTDP-4-oxo-6-deoxy-D-glucose <=> dTDP-4-dehydro-beta-L-rhamnose (R06514, EC 5.1.3.13). Catalysed by dTDP-4-dehydrorhamnose 3,5-epimerase: rfbC (HMY34_01570).
(4) dTDP-4-dehydro-beta-L-rhamnose => dTDP-L-rhamnose. dTDP-L-rhamnose + NADP+ <=> dTDP-4-dehydro-beta-L-rhamnose + NADPH + H+ (R02777, EC 1.1.1.133). Catalysed by dTDP-4-dehydrorhamnose reductase: rfbD (HMY34_01575).

## Reaction sequence 2
(1) D-Fructose 6-phosphate => D-Mannose 6-phosphate. D-Mannose 6-phosphate <=> D-Fructose 6-phosphate (R00772, EC 5.3.1.8). Catalysed by mannose-1-phosphate guanylyltransferase / mannose-6-phosphate isomerase: HMY34_08560.
(2) D-Mannose 6-phosphate <=> D-Mannose 1-phosphate (R01818, EC 5.4.2.8). Catalysed by phosphomannomutase: HMY34_06340.
(3) D-Mannose 1-phosphate <=> GDP-mannose. GTP + D-Mannose 1-phosphate <=> Diphosphate + GDP-mannose (R00885, EC 2.7.7.13). Catalysed by mannose-1-phosphate guanylyltransferase / mannose-6-phosphate isomerase: HMY34_08560.
(4) GDP-mannose => GDP-4-dehydro-6-deoxy-D-mannose. GDP-mannose <=> GDP-4-dehydro-6-deoxy-D-mannose + H2O (R00888, EC 4.2.1.47). Catalysed by GDPmannose 4,6-dehydratase: gmd (HMY34_08570).
(5) GDP-4-dehydro-6-deoxy-D-mannose => GDP-4-amino-4,6-dideoxy-alpha-D-mannose. GDP-4-amino-4,6-dideoxy-alpha-D-mannose + 2-Oxoglutarate <=> GDP-4-dehydro-6-deoxy-D-mannose + L-Glutamate (R10460, EC 2.6.1.102). Catalysed by perosamine synthetase: HMY34_08605.

## Reaction sequence 3
(1) UDP-N-acetyl-alpha-D-glucosamine => UDP-2-acetamido-4-dehydro-2,6-dideoxyglucose. UDP-N-acetyl-alpha-D-glucosamine <=> UDP-2-acetamido-4-dehydro-2,6-dideoxyglucose + H2O (R10266, EC 4.2.1.135). Catalysed by UDP-N-acetylglucosamine 4,6-dehydratase: HMY34_14655.
(2) UDP-2-acetamido-4-dehydro-2,6-dideoxyglucose => UDP-2-acetamido-2,6-dideoxy-alpha-D-glucose. UDP-2-acetamido-4-dehydro-2,6-dideoxyglucose + NADPH + H+ <=> UDP-2-acetamido-2,6-dideoxy-alpha-D-glucose + NADP+ (R12556, EC 1.1.1.426). Catalysed by UDP-N-acetyl-alpha-D-quinovosamine dehydrogenase: HMY34_14775. Alternatively: UDP-2-acetamido-4-dehydro-2,6-dideoxyglucose + NADH + H+ <=> UDP-2-acetamido-2,6-dideoxy-alpha-D-glucose + NAD+ (R12760, EC 1.1.1.426). Catalysed by UDP-N-acetyl-alpha-D-quinovosamine dehydrogenase: HMY34_14775.

## Further reactions
* UDP-N-acetyl-alpha-D-glucosamine => UDP-2-acetamido-2,6-dideoxy-beta-L-arabino-hexos-4-ulose. UDP-N-acetyl-alpha-D-glucosamine <=> UDP-2-acetamido-2,6-dideoxy-beta-L-arabino-hexos-4-ulose + H2O (R09697, EC 4.2.1.115). Catalysed by UDP-N-acetylglucosamine 4,6-dehydratase: pseB (HMY34_14830).
* UDP-glucose => UDP-glucuronate. UDP-glucose + H2O + 2 NAD+ <=> UDP-glucuronate + 2 NADH + 2 H+ (R00286, EC 1.1.1.22). Catalysed by UDPglucose 6-dehydrogenase: HMY34_06780.
* Pseudaminic acid => CMP-pseudaminic acid. Pseudaminic acid + CTP <=> CMP-pseudaminic acid + Diphosphate (R09843, EC 2.7.7.81). Catalysed by pseudaminic acid cytidylyltransferase: pseF (HMY34_14820).
* CDP-4-dehydro-6-deoxy-D-glucose => CDP-4-dehydro-3,6-dideoxy-D-glucose. CDP-4-dehydro-3,6-dideoxy-D-glucose + NAD+ + H2O <=> CDP-4-dehydro-6-deoxy-D-glucose + NADH + H+ (R03391, EC 1.17.1.1). Catalysed by CDP-4-dehydro-6-deoxyglucose reductase, E3: HMY34_08415.
* CDP-4-dehydro-6-deoxy-D-glucose => CDP-4-dehydro-3,6-dideoxy-D-glucose. CDP-4-dehydro-3,6-dideoxy-D-glucose + NADP+ + H2O <=> CDP-4-dehydro-6-deoxy-D-glucose + NADPH + H+ (R03392, EC 1.17.1.1). Catalysed by CDP-4-dehydro-6-deoxyglucose reductase, E3: HMY34_08415.
* GDP-4-dehydro-6-deoxy-D-mannose => GDP-L-fucose. GDP-L-fucose + NADP+ <=> GDP-4-dehydro-6-deoxy-D-mannose + NADPH + H+ (R05692, EC 1.1.1.271). Catalysed by GDP-L-fucose synthase: HMY34_08565, HMY34_14845.
* D-Glucose 1-phosphate <=> UDP-glucose. UTP + D-Glucose 1-phosphate <=> Diphosphate + UDP-glucose (R00289, EC 2.7.7.9). Catalysed by UTP--glucose-1-phosphate uridylyltransferase: galU (HMY34_00685).
* N-Acetyl-alpha-D-glucosamine 1-phosphate => UDP-N-acetyl-alpha-D-glucosamine. UTP + N-Acetyl-alpha-D-glucosamine 1-phosphate <=> Diphosphate + UDP-N-acetyl-alpha-D-glucosamine (R00416, EC 2.7.7.23). Catalysed by bifunctional UDP-N-acetylglucosamine pyrophosphorylase / glucosamine-1-phosphate N-acetyltransferase: glmU (HMY34_10440).

## Other genes on the map
* galE (HMY34_17240): UDP-glucose 4-epimerase GalE [K01784; EC 5.1.3.2]
* HMY34_09015: NAD-dependent epimerase [K08679; EC 5.1.3.6]

The pathway described above: O-Antigen nucleotide sugar biosynthesis - Thiothrix subterranea
KEGG pathway tsb00541
Class: Metabolism > Glycan biosynthesis and metabolism

## Modules complete in this genome
* CMP-KDO biosynthesis, ribulose-5P => CMP-KDO (M00063)
* dTDP-L-Rha biosynthesis, Glc-1P => dTDP-L-Rha (M00793)
* GDP-L-Fuc biosynthesis, GDP-Man => GDP-L-Fuc (M01016)
* GDP-D-Rha4N biosynthesis, Fru-6P => GDP-D-Rha4N (M01006)
* UDP-QuiNAc biosynthesis, UDP-GlcNAc => UDP-QuiNAc (M01009)
